Organism: Allocoprococcus comes. Proteins placed by automatic annotation (unreviewed entries).

Sub-pathway: L-threonine from L-aspartate
Step 1 of 5: aspartate kinase (EC 2.7.2.4). Genes: DWX03_11495 (A0A3R6AL29), DWX03_05770 (A0A3R6DKS9)
  L-aspartate + ATP = 4-phospho-L-aspartate + ADP [RHEA:23776]
Step 3 of 5: homoserine dehydrogenase (EC 1.1.1.3). Genes: DWX03_01560 (A0A174PR90), DWX03_11490 (A0A412QCL7)
  L-homoserine + NADP(+) = L-aspartate 4-semialdehyde + NADPH + H(+) [RHEA:15761]

Pathway: L-threonine biosynthesis (amino-acid biosynthesis) in Allocoprococcus comes.
